Organism: Nonomuraea rhodomycinica. Proteins placed by automatic annotation (unreviewed entries).

Sub-pathway: menaquinol from 1,4-dihydroxy-2-naphthoate
Step 1 of 2: 1,4-dihydroxy-2-naphthoate polyprenyltransferase (EC 2.5.1.74). Genes: menA (HT134_10135, A0A7Y6IMJ8)
  an all-trans-polyprenyl diphosphate + 1,4-dihydroxy-2-naphthoate + H(+) = a 2-demethylmenaquinol + CO2 + diphosphate [RHEA:26478]
Step 2 of 2: demethylmenaquinone methyltransferase (EC 2.1.1.163). Genes: menG (HT134_32650, A0A7Y6IUW8)
  a 2-demethylmenaquinol + S-adenosyl-L-methionine = a menaquinol + S-adenosyl-L-homocysteine + H(+) [RHEA:42640]

Not placed at a step:
Member: o-succinylbenzoate synthase (EC 4.2.1.113). Genes: menC (HT134_01665, A0A7Y6M882)
  (1R,6R)-6-hydroxy-2-succinyl-cyclohexa-2,4-diene-1-carboxylate = 2-succinylbenzoate + H2O [RHEA:10196]
Member: 2-succinyl-5-enolpyruvyl-6-hydroxy-3-cyclohexene-1-carboxylic-acid synthase (EC 2.2.1.9). Genes: menD (HT134_01660, A0A7Y6M8R1)
  isochorismate + 2-oxoglutarate + H(+) = 5-enolpyruvoyl-6-hydroxy-2-succinyl-cyclohex-3-ene-1-carboxylate + CO2 [RHEA:25593]
Member: 1,4-dihydroxy-2-naphthoyl-CoA synthase (EC 4.1.3.36). Genes: menB (HT134_31745, A0A7Y6IUT8)
  2-succinylbenzoyl-CoA + H(+) = 1,4-dihydroxy-2-naphthoyl-CoA + H2O [RHEA:26562]
Other members. Genes: menC (HT134_02390, A0A7Y6IL85), menC (HT134_33435, A0A7Y6IV65), menC (HT134_42120, A0A7Y6IYG1)

Pathway: menaquinone biosynthesis (quinol/quinone metabolism) in Nonomuraea rhodomycinica.
